Heme O biosynthesis in Vibrio gazogenes DSM 21264 = NBRC 103151

Class: Porphyrin-containing compound metabolism. Proteins placed by automatic annotation (unreviewed entries).

Sub-pathway: heme O from protoheme
Step 1 of 1: heme o synthase (EC 2.5.1.141). Genes: cyoE (SAMN02745781_00069, A0A1M4SH59)
  heme b + (2E,6E)-farnesyl diphosphate + H2O = Fe(II)-heme o + diphosphate [RHEA:28070]
